Chlorella Ohadii GEM (fayazsoleymani/c_ohadii_GEM): gluconeogenesis III
Organism: Chlorella ohadii
11 reactions and 27 genes.

- ATP + hydrogencarbonate + pyruvate -> ADP + oxaloacetate + H+ + phosphate in the mitochondrion. pyruvate carboxylase (EC 6.4.1.1), encoded by KAI7839092.1 or KAI7839093.1.
- NAD+ + phosphate + D-glyceraldehyde 3-phosphate -> 3-phospho-D-glyceroyl phosphate + NADH + H+ in the cytoplasm. glyceraldehyde-3-phosphate dehydrogenase;NAD-dependent glyceraldehyde-3-phosphate dehydrogenase;glyceraldehyde 3-phosphate dehydrogenase;NAD+-dependent glyceraldehyde-3-phosphate dehydrogenase (EC 1.2.1.12), encoded by KAI7835402.1 or KAI7839438.1 or KAI7837751.1 or KAI7835403.1.
- ATP + 3-phospho-D-glycerate -> 3-phospho-D-glyceroyl phosphate + ADP in the chloroplast. phosphoglycerate kinase;3-phosphoglycerate kinase (EC 2.7.2.3), encoded by KAI7844575.1 or KAI7841103.1.
- D-glyceraldehyde 3-phosphate -> glycerone phosphate in the chloroplast. triosephosphate isomerase;D-glyceraldehyde-3-phosphate aldose-ketose-isomerase;triose phosphate isomerase;triose-phosphate isomerase, encoded by KAI7837786.1 or KAI7844482.1 or KAI7844483.1.
- D-glyceraldehyde 3-phosphate + glycerone phosphate -> beta-D-fructose 1,6-bisphosphate in the chloroplast. fructose-1,6-bisphosphate aldolase;D-fructose-1,6-bisphosphate D-glyceraldehyde-3-phosphate-lyase (glycerone-phosphate-forming);fructose bisphosphate aldolase;fructose-bisphosphate aldolase;D-fructose 1,6-bisphosphate aldolase (EC 4.1.2.13), encoded by KAI7840511.1 or KAI7838013.1 or KAI7844816.1 or KAI7838012.1 or KAI7840764.1.
- beta-D-fructose 1,6-bisphosphate + H2O -> phosphate + beta-D-fructofuranose 6-phosphate in the chloroplast. fructose-1,6-bisphosphatase;fructose 1,6-bisphosphatase;fructose-1,6-biphosphate phosphatase (EC 3.1.3.11), encoded by KAI7838948.1 or (KAI7839213.1 and KAI7842573.1) or KAI7841302.1.
- D-glyceraldehyde 3-phosphate -> glycerone phosphate in the cytoplasm. triosephosphate isomerase;D-glyceraldehyde-3-phosphate aldose-ketose-isomerase;triose phosphate isomerase;triose-phosphate isomerase_cytoplasm, encoded by KAI7844483.1 or KAI7844482.1.
- D-glyceraldehyde 3-phosphate -> glycerone phosphate in the mitochondrion. triosephosphate isomerase;D-glyceraldehyde-3-phosphate aldose-ketose-isomerase;triose phosphate isomerase;triose-phosphate isomerase_mitochondrion, encoded by KAI7837786.1.
- (S)-malate + NAD+ -> NADH + H+ + oxaloacetate in the cytoplasm. malate dehydrogenase;malate dehydrogenase (NAD-linked);malate dehydrogenase (NAD)_cytoplasm (EC 1.1.1.37), encoded by KAI7836927.1 or (KAI7836254.1 and KAI7845353.1) or KAI7845195.1.
- phosphoenolpyruvate + H2O -> 2-phospho-D-glycerate in the cytoplasm. phosphoglycerate enolase;phosphopyruvate hydratase (EC 4.2.1.11), encoded by KAI7836164.1.
- D-glucopyranose-6-phosphate -> 6-O-phosphonato-beta-D-fructofuranose in the cytoplasm. glucose-6-phosphate isomerase;phosphoglucose isomerase;phosphohexose isomerase;glucose 6-phosphate isomerase;Glucose-6-phosphate isomerase (EC 5.3.1.9), encoded by KAI7835527.1 and KAI7837397.1. Closed in the default model.

Genes: KAI7839092.1, KAI7839093.1, KAI7835402.1, KAI7839438.1, KAI7837751.1, KAI7835403.1, KAI7844575.1, KAI7841103.1, KAI7837786.1, KAI7844482.1, KAI7844483.1, KAI7838948.1, KAI7839213.1, KAI7842573.1, KAI7841302.1, KAI7836927.1, KAI7836254.1, KAI7845353.1, KAI7845195.1, KAI7840511.1, KAI7838013.1, KAI7844816.1, KAI7838012.1, KAI7840764.1, KAI7836164.1, KAI7835527.1, KAI7837397.1